Ribosome 50S subunit in Liquorilactobacillus mali LM596

Genome GCF_009184705.1 (Bacilli); 32 of 33 orthologous groups present.

- RplA, Ribosomal protein L1 (COG0081): LM596_RS02980 (WP_003688884.1, 229 aa)
- RplB, Ribosomal protein L2 (COG0090): LM596_RS01775 (WP_003689438.1, 276 aa)
- RplC, Ribosomal protein L3 (COG0087): LM596_RS01760 (WP_003689442.1, 209 aa)
- RplD, Ribosomal protein L4 (COG0088): LM596_RS01765 (WP_003689441.1, 207 aa)
- RplE, Ribosomal protein L5 (COG0094): LM596_RS01820 (WP_003689418.1, 180 aa)
- RplF, Ribosomal protein L6P/L9E (COG0097): LM596_RS01835 (WP_003689412.1, 178 aa)
- RplI, Ribosomal protein L9 (COG0359): LM596_RS00065 (WP_010078005.1, 149 aa)
- RplJ, Ribosomal protein L10 (COG0244): LM596_RS02985 (WP_003688883.1, 167 aa)
- RplK, Ribosomal protein L11 (COG0080): LM596_RS02975 (WP_003688885.1, 141 aa)
- RplL, Ribosomal protein L7/L12 (COG0222): LM596_RS02990 (WP_003688881.1, 122 aa)
- RplM, Ribosomal protein L13 (COG0102): LM596_RS01920 (WP_003689361.1, 147 aa)
- RplN, Ribosomal protein L14 (COG0093): LM596_RS01810 (WP_003689422.1, 122 aa)
- RplO, Ribosomal protein L15 (COG0200): LM596_RS01855 (WP_003689405.1, 144 aa)
- RplP, Ribosomal protein L16/L10AE (COG0197): LM596_RS01795 (WP_003689429.1, 144 aa)
- RplQ, Ribosomal protein L17 (COG0203): LM596_RS01895 (WP_003689371.1, 127 aa)
- RplR, Ribosomal protein L18 (COG0256): LM596_RS01840 (WP_003689410.1, 118 aa)
- RplS, Ribosomal protein L19 (COG0335): LM596_RS07725 (WP_003690530.1, 115 aa)
- RplT, Ribosomal protein L20 (COG0292): LM596_RS08055 (WP_003690493.1, 119 aa)
- RplU, Ribosomal protein L21 (COG0261): LM596_RS06795 (WP_003690050.1, 102 aa)
- RplV, Ribosomal protein L22 (COG0091): LM596_RS01785 (WP_003689433.1, 115 aa)
- RplW, Ribosomal protein L23 (COG0089): LM596_RS01770 (WP_003689439.1, 94 aa)
- RplX, Ribosomal protein L24 (COG0198): LM596_RS01815 (WP_003689421.1, 103 aa)
- RpmA, Ribosomal protein L27 (COG0211): LM596_RS06785 (WP_003690054.1, 93 aa)
- RpmB, Ribosomal protein L28 (COG0227): LM596_RS07795 (WP_003690663.1, 61 aa)
- RpmC, Ribosomal protein L29 (COG0255): LM596_RS01800 (WP_003689426.1, 64 aa)
- RpmD, Ribosomal protein L30/L7E (COG1841): LM596_RS01850 (WP_003689407.1, 60 aa)
- RpmE, Ribosomal protein L31 (COG0254): LM596_RS02655 (WP_003687273.1, 85 aa)
- RpmF, Ribosomal protein L32 (COG0333): LM596_RS06870 (WP_003690011.1, 52 aa), LM596_RS08005 (WP_010077876.1, 58 aa)
- RpmG, Ribosomal protein L33 (COG0267): LM596_RS02230 (WP_003688429.1, 50 aa), LM596_RS02955 (WP_003688892.1, 49 aa), LM596_RS07910 (WP_003690623.1, 49 aa)
- RpmH, Ribosomal protein L34 (COG0230): LM596_RS12140 (WP_010078018.1, 44 aa)
- RpmI, Ribosomal protein L35 (COG0291): LM596_RS08060 (WP_003690491.1, 66 aa)
- RpmJ, Ribosomal protein L36 (COG0257): LM596_RS01875 (WP_003689393.1, 37 aa)
Not found in this genome: RplY (COG1825)
